Pathway: Citrate cycle (TCA cycle) - Pseudoalteromonas lipolytica
KEGG pathway pdj00020
Organism: Pseudoalteromonas lipolytica (Prokaryotes > Bacteria > other Gammaproteobacteria > Pseudoalteromonas)
Derived from the reference map by orthology, which does not show that the pathway is active here.
Class: Metabolism > Carbohydrate metabolism

[Citrate cycle (TCA cycle, Krebs cycle) (module M00009, complete in this genome)]
1. Acetyl-CoA + Oxaloacetate <=> Citrate. Citrate + CoA <=> Acetyl-CoA + H2O + Oxaloacetate (R00351, EC 2.3.3.1, 2.3.3.5). Catalysed by citrate synthase: D0907_07660; 2-methylcitrate synthase: D0907_09145.
2. Citrate <=> Isocitrate. Citrate <=> cis-Aconitate + H2O (R01325, EC 4.2.1.3). Catalysed by aconitate hydratase: acnA (D0907_01230); aconitate hydratase 2 / 2-methylisocitrate dehydratase: acnB (D0907_01385). Then: Isocitrate <=> cis-Aconitate + H2O (R01900, EC 4.2.1.3). Catalysed by aconitate hydratase: acnA; aconitate hydratase 2 / 2-methylisocitrate dehydratase: acnB. Alternatively: Citrate <=> Isocitrate (R01324, EC 4.2.1.3). Catalysed by aconitate hydratase: acnA; aconitate hydratase 2 / 2-methylisocitrate dehydratase: acnB.
3. Isocitrate => 2-Oxoglutarate. Isocitrate + NADP+ <=> Oxalosuccinate + NADPH + H+ (R01899, EC 1.1.1.42). Catalysed by isocitrate dehydrogenase: D0907_07000, D0907_08965. Then: Oxalosuccinate <=> 2-Oxoglutarate + CO2 (R00268, EC 1.1.1.42). Catalysed by isocitrate dehydrogenase: D0907_07000, D0907_08965. Alternatively: Isocitrate + NADP+ <=> 2-Oxoglutarate + CO2 + NADPH + H+ (R00267, EC 1.1.1.42). Catalysed by isocitrate dehydrogenase: D0907_07000, D0907_08965. Alternatively: Isocitrate + NAD+ <=> 2-Oxoglutarate + CO2 + NADH + H+ (R00709, EC 1.1.1.41). Catalysed by isocitrate dehydrogenase (NAD+): D0907_16930.
4. 2-Oxoglutarate + Enzyme N6-(lipoyl)lysine => [Dihydrolipoyllysine-residue succinyltransferase] S-succinyldihydrolipoyllysine. 2-Oxoglutarate + Thiamin diphosphate <=> 3-Carboxy-1-hydroxypropyl-ThPP + CO2 (R00621, EC 1.2.4.2). Catalysed by 2-oxoglutarate dehydrogenase E1 component: D0907_07685. Then: 3-Carboxy-1-hydroxypropyl-ThPP + Enzyme N6-(lipoyl)lysine <=> [Dihydrolipoyllysine-residue succinyltransferase] S-succinyldihydrolipoyllysine + Thiamin diphosphate (R03316, EC 1.2.4.2). Catalysed by 2-oxoglutarate dehydrogenase E1 component: D0907_07685. Alternatively: 2-Oxoglutarate + Enzyme N6-(lipoyl)lysine <=> [Dihydrolipoyllysine-residue succinyltransferase] S-succinyldihydrolipoyllysine + CO2 (R01700, EC 1.2.4.2). Catalysed by 2-oxoglutarate dehydrogenase E1 component: D0907_07685.
5. [Dihydrolipoyllysine-residue succinyltransferase] S-succinyldihydrolipoyllysine <=> Succinyl-CoA + Enzyme N6-(dihydrolipoyl)lysine. Succinyl-CoA + Enzyme N6-(dihydrolipoyl)lysine <=> CoA + [Dihydrolipoyllysine-residue succinyltransferase] S-succinyldihydrolipoyllysine (R02570, EC 2.3.1.61). Catalysed by 2-oxoglutarate dehydrogenase E2 component (dihydrolipoamide succinyltransferase): D0907_07690.
6. Enzyme N6-(dihydrolipoyl)lysine <=> Enzyme N6-(lipoyl)lysine. Enzyme N6-(dihydrolipoyl)lysine + NAD+ <=> Enzyme N6-(lipoyl)lysine + NADH + H+ (R07618, EC 1.8.1.4). Catalysed by dihydrolipoyl dehydrogenase: lpdA (D0907_13690).
7. Succinyl-CoA <=> Succinate. ATP + Succinate + CoA <=> ADP + Orthophosphate + Succinyl-CoA (R00405, EC 6.2.1.5). Catalysed by succinyl-CoA synthetase alpha subunit: D0907_07700; succinyl-CoA synthetase beta subunit: D0907_07695.
8. Succinate <=> Fumarate. Quinone + Succinate <=> Hydroquinone + Fumarate (R02164, EC 1.3.5.1). Catalysed by succinate dehydrogenase flavoprotein subunit: D0907_07675; succinate dehydrogenase iron-sulfur subunit: D0907_07680; succinate dehydrogenase cytochrome b subunit: sdhC (D0907_07665); succinate dehydrogenase membrane anchor subunit: sdhD (D0907_07670).
9. Fumarate <=> (S)-Malate. (S)-Malate <=> Fumarate + H2O (R01082, EC 4.2.1.2). Catalysed by fumarate hydratase, class I: D0907_10215; fumarate hydratase, class II: D0907_00475.
10. (S)-Malate <=> Oxaloacetate. (S)-Malate + NAD+ <=> Oxaloacetate + NADH + H+ (R00342, EC 1.1.1.37). Catalysed by malate dehydrogenase: D0907_13655.

[Pyruvate oxidation, pyruvate => acetyl-CoA (module M00307, complete in this genome)]
1. Pyruvate + Thiamin diphosphate => 2-(alpha-Hydroxyethyl)thiamine diphosphate. Pyruvate + Thiamin diphosphate <=> 2-(alpha-Hydroxyethyl)thiamine diphosphate + CO2 (R00014, EC 1.2.4.1). Catalysed by pyruvate dehydrogenase E1 component: aceE (D0907_13700).
2. 2-(alpha-Hydroxyethyl)thiamine diphosphate + Enzyme N6-(lipoyl)lysine <=> [Dihydrolipoyllysine-residue acetyltransferase] S-acetyldihydrolipoyllysine + Thiamin diphosphate (R03270, EC 1.2.4.1). Catalysed by pyruvate dehydrogenase E1 component: aceE.
3. [Dihydrolipoyllysine-residue acetyltransferase] S-acetyldihydrolipoyllysine <=> Acetyl-CoA + Enzyme N6-(dihydrolipoyl)lysine. Acetyl-CoA + Enzyme N6-(dihydrolipoyl)lysine <=> CoA + [Dihydrolipoyllysine-residue acetyltransferase] S-acetyldihydrolipoyllysine (R02569, EC 2.3.1.12). Catalysed by pyruvate dehydrogenase E2 component (dihydrolipoyllysine-residue acetyltransferase): D0907_13695.
Alternative to steps 1-3: Pyruvate => Acetyl-CoA. Pyruvate + CoA + NAD+ <=> Acetyl-CoA + CO2 + NADH + H+ (R00209, EC 1.2.1.104). Catalysed by pyruvate dehydrogenase E1 component: aceE; dihydrolipoyl dehydrogenase: lpdA; pyruvate dehydrogenase E2 component (dihydrolipoyllysine-residue acetyltransferase): D0907_13695.
4. Enzyme N6-(dihydrolipoyl)lysine <=> Enzyme N6-(lipoyl)lysine. Reaction R07618 (lpdA), as in step 6 of module M00009.

[Further reactions]
Oxaloacetate => Phosphoenolpyruvate. ATP + Oxaloacetate <=> ADP + Phosphoenolpyruvate + CO2 (R00341, EC 4.1.1.49). Catalysed by phosphoenolpyruvate carboxykinase (ATP): D0907_01695.

[Modules complete in this genome]
Citrate cycle, first carbon oxidation, oxaloacetate => 2-oxoglutarate (M00010)
Citrate cycle, second carbon oxidation, 2-oxoglutarate => oxaloacetate (M00011)
Gluconeogenesis, oxaloacetate => fructose-6P (M00003)
Citrate cycle (TCA cycle, Krebs cycle) (M00009)
Pyruvate oxidation, pyruvate => acetyl-CoA (M00307)
Methylcitrate cycle (M00982)
